Organism: Carica papaya
Source: MapMan bin assignment (PLAZA 5.0)

Genes assigned to this bin (15):
Cpa.g.sc18.155 Cpa.g.sc18.156 Cpa.g.sc216.21 Cpa.g.sc24.26 Cpa.g.sc25.44 Cpa.g.sc25.57 Cpa.g.sc28.1 Cpa.g.sc28.48 Cpa.g.sc37.144 Cpa.g.sc37.29 Cpa.g.sc6.189 Cpa.g.sc64.120 Cpa.g.sc64.121 Cpa.g.sc93.34 Cpa.g.sc99.11

MapMan bin: Cell wall organisation > pectin > rhamnogalacturonan I > modification and degradation > beta-galactosidase (BGAL)
Identifier: 21.3.2.2.3
Parent bin: Cell wall organisation > pectin > rhamnogalacturonan I > modification and degradation
